Pathway: Apoptosis - multiple species - Nymphalis io (European peacock)
KEGG pathway niq04215
Organism: Nymphalis io (European peacock) (Eukaryotes > Animals > Insects > Lepidoptera)
Derived from the reference map by orthology, which does not show that the pathway is active here.
Only part of this genome's gene assignments is listed here.
Class: Cellular Processes > Cell growth and death

Apoptosis is an evolutionarily conserved process used by multicellular organisms to developmentally regulate cell number or to eliminate cells that are potentially detrimental to the organism. The major players are caspases, caspase inhibitors, members of the Bcl-2 family of pro- and anti-apoptotic proteins and adaptors of the Ced-4/APAF-1 type. Mammals, by comparison with Caenorhabditis and Drosophila, exhibit highly complex extrinsic and intrinsic pathways for apoptosis induction. However, recent analyses of whole genome sequences from cnidarians (e.g. Hydra) suggest that the caspase and Bcl-2 families were already highly complex in cnidarians and that Caenorhabditis and Drosophila lost many of the genes involved in apoptosis.

[Interactions and regulation (reference wiring, genes placed by orthology)]
HtrA2 inhibits Diap2/Det.
Diap2/Det inhibits Caspase1.
Septin4 inhibits Diap2/Det.
Iap inhibits Caspase1.

[Genes]
Caspase1 (126770056): caspase-1-like isoform X1 [K04397; EC 3.4.22.60]
bsk (126771627): stress-activated protein kinase JNK isoform X1 [K04440; EC 2.7.11.24]
Atg6 (126778507): beclin-1-like protein [K08334]
HtrA2 (126778331): uncharacterized protein LOC126778331 [K08669; EC 3.4.21.108]
Det (126770676): baculoviral IAP repeat-containing protein 5 [K08731]
126771547: cytochrome c [K08738]
Bruce (126776082): baculoviral IAP repeat-containing protein 6 [K10586; EC 2.3.2.23]
Diap2 (126772188): baculoviral IAP repeat-containing protein 2/3 [K16060]
Iap (126772211): baculoviral IAP repeat-containing protein 7/8 [K16061]
Septin4 (126773884): septin-2 isoform X1 [K16943]
126780977: uncharacterized protein LOC126780977 [K20017]
